Protein biosynthesis > ribosome biogenesis > large ribosomal subunit (LSU) > LSU processome > pre-60S ribosomal subunit nuclear assembly
Tarenaya hassleriana, MapMan bin assignment (PLAZA 5.0)

Identifier: 17.1.2.2.1
Parent bin: Protein biosynthesis > ribosome biogenesis > large ribosomal subunit (LSU) > LSU processome
Child terms with annotated genes: Protein biosynthesis > ribosome biogenesis > large ribosomal subunit (LSU) > LSU processome > pre-60S ribosomal subunit nuclear assembly > assembly factor (SSF1) (2); Protein biosynthesis > ribosome biogenesis > large ribosomal subunit (LSU) > LSU processome > pre-60S ribosomal subunit nuclear assembly > PES-BOP1-WDR12 (PeBoW) complex (4); Protein biosynthesis > ribosome biogenesis > large ribosomal subunit (LSU) > LSU processome > pre-60S ribosomal subunit nuclear assembly > ARPF2-ARRS1 assembly complex (4); Protein biosynthesis > ribosome biogenesis > large ribosomal subunit (LSU) > LSU processome > pre-60S ribosomal subunit nuclear assembly > assembly factor (NLE) (1); Protein biosynthesis > ribosome biogenesis > large ribosomal subunit (LSU) > LSU processome > pre-60S ribosomal subunit nuclear assembly > assembly factor (RID3) (3); Protein biosynthesis > ribosome biogenesis > large ribosomal subunit (LSU) > LSU processome > pre-60S ribosomal subunit nuclear assembly > regulatory GTPase (NOG1) (3); Protein biosynthesis > ribosome biogenesis > large ribosomal subunit (LSU) > LSU processome > pre-60S ribosomal subunit nuclear assembly > regulatory GTPase (NUG2) (2); Protein biosynthesis > ribosome biogenesis > large ribosomal subunit (LSU) > LSU processome > pre-60S ribosomal subunit nuclear assembly > assembly factor (NOP4) (1); Protein biosynthesis > ribosome biogenesis > large ribosomal subunit (LSU) > LSU processome > pre-60S ribosomal subunit nuclear assembly > assembly factor (NSA1) (2); Protein biosynthesis > ribosome biogenesis > large ribosomal subunit (LSU) > LSU processome > pre-60S ribosomal subunit nuclear assembly > assembly factor (RPF1) (1); Protein biosynthesis > ribosome biogenesis > large ribosomal subunit (LSU) > LSU processome > pre-60S ribosomal subunit nuclear assembly > assembly factor (EBP2) (1); Protein biosynthesis > ribosome biogenesis > large ribosomal subunit (LSU) > LSU processome > pre-60S ribosomal subunit nuclear assembly > assembly factor (NOP16) (2); Protein biosynthesis > ribosome biogenesis > large ribosomal subunit (LSU) > LSU processome > pre-60S ribosomal subunit nuclear assembly > assembly factor (NOP15) (3); Protein biosynthesis > ribosome biogenesis > large ribosomal subunit (LSU) > LSU processome > pre-60S ribosomal subunit nuclear assembly > assembly factor (SMO4) (2); Protein biosynthesis > ribosome biogenesis > large ribosomal subunit (LSU) > LSU processome > pre-60S ribosomal subunit nuclear assembly > regulatory GTPase (NUG1/NSN1) (2)

Protein biosynthesis > ribosome biogenesis > large ribosomal subunit (LSU) > LSU processome > pre-60S ribosomal subunit nuclear assembly > assembly factor (SSF1) (2):
- THA.LOC104801723
- THA.LOC104818291

Protein biosynthesis > ribosome biogenesis > large ribosomal subunit (LSU) > LSU processome > pre-60S ribosomal subunit nuclear assembly > PES-BOP1-WDR12 (PeBoW) complex (4):
THA.LOC104801417 THA.LOC104820997 THA.LOC104822401 THA.LOC104824006

Protein biosynthesis > ribosome biogenesis > large ribosomal subunit (LSU) > LSU processome > pre-60S ribosomal subunit nuclear assembly > ARPF2-ARRS1 assembly complex (4):
THA.LOC104805714, THA.LOC104808666, THA.LOC104806527, THA.LOC104804771

Protein biosynthesis > ribosome biogenesis > large ribosomal subunit (LSU) > LSU processome > pre-60S ribosomal subunit nuclear assembly > assembly factor (NLE) (1):
- THA.LOC104819092

Protein biosynthesis > ribosome biogenesis > large ribosomal subunit (LSU) > LSU processome > pre-60S ribosomal subunit nuclear assembly > assembly factor (RID3) (3):
- THA.LOC104798895
- THA.LOC104811594
- THA.LOC104816707

Protein biosynthesis > ribosome biogenesis > large ribosomal subunit (LSU) > LSU processome > pre-60S ribosomal subunit nuclear assembly > regulatory GTPase (NOG1) (3):
- THA.LOC104799100
- THA.LOC104799103
- THA.LOC104824560

Protein biosynthesis > ribosome biogenesis > large ribosomal subunit (LSU) > LSU processome > pre-60S ribosomal subunit nuclear assembly > regulatory GTPase (NUG2) (2):
- THA.LOC104810482
- THA.LOC104818066

Protein biosynthesis > ribosome biogenesis > large ribosomal subunit (LSU) > LSU processome > pre-60S ribosomal subunit nuclear assembly > assembly factor (NOP4) (1):
- THA.LOC104806024

Protein biosynthesis > ribosome biogenesis > large ribosomal subunit (LSU) > LSU processome > pre-60S ribosomal subunit nuclear assembly > assembly factor (NSA1) (2):
THA.LOC104814264, THA.LOC104820611

Protein biosynthesis > ribosome biogenesis > large ribosomal subunit (LSU) > LSU processome > pre-60S ribosomal subunit nuclear assembly > assembly factor (RPF1) (1):
THA.LOC104825915

Protein biosynthesis > ribosome biogenesis > large ribosomal subunit (LSU) > LSU processome > pre-60S ribosomal subunit nuclear assembly > assembly factor (EBP2) (1):
- THA.LOC104808294

Protein biosynthesis > ribosome biogenesis > large ribosomal subunit (LSU) > LSU processome > pre-60S ribosomal subunit nuclear assembly > assembly factor (NOP16) (2):
- THA.LOC104801274
- THA.LOC104815930

Protein biosynthesis > ribosome biogenesis > large ribosomal subunit (LSU) > LSU processome > pre-60S ribosomal subunit nuclear assembly > assembly factor (NOP15) (3):
- THA.LOC104816458
- THA.LOC104815287
- THA.LOC104823192

Protein biosynthesis > ribosome biogenesis > large ribosomal subunit (LSU) > LSU processome > pre-60S ribosomal subunit nuclear assembly > assembly factor (SMO4) (2):
THA.LOC104824347, THA.LOC104814944

Protein biosynthesis > ribosome biogenesis > large ribosomal subunit (LSU) > LSU processome > pre-60S ribosomal subunit nuclear assembly > regulatory GTPase (NUG1/NSN1) (2):
THA.LOC104802677, THA.LOC104820116
